Organism: Homo sapiens

Predicted complexes listed under this subunit:
- BAG4, [this subunit] [hu.MAP2, hu.MAP3]

Subunit: C3orf38